Organism: Beta vulgaris subsp. vulgaris
Source: MapMan bin assignment (MapMan store resource 534)

Genes assigned to this bin (1):
- bv9_210860_xydz

MapMan bin: Vesicle trafficking > multi-pathway trafficking regulation > clathrin coated vesicle (CCV) machinery > AP-2 cargo adaptor complex > large subunit alpha (AP2A)
Identifier: 22.5.1.3.1
Parent bin: Vesicle trafficking > multi-pathway trafficking regulation > clathrin coated vesicle (CCV) machinery > AP-2 cargo adaptor complex
